Oxidative phosphorylation in Nocardioides luti

Class: Energy metabolism. Proteins placed by automatic annotation (unreviewed entries).

Member: cytochrome-c oxidase (EC 7.1.1.9). Genes: ctaD (H5V45_03810, A0A7X0V9Y2)
  4 Fe(II)-[cytochrome c] + O2 + 8 H(+)(in) = 4 Fe(III)-[cytochrome c] + 2 H2O + 4 H(+)(out) [RHEA:11436]
